One subsystem of EMBL GEMs Labilibacter aurantiacus HQYD1, a genome-scale metabolic model of Labilibacter aurantiacus HQYD1: 4 reactions and 2 genes.
The model file names no subsystems; reactions are grouped by the subsystem or pathway that their identifiers have in BiGG, VMH, KEGG or MetaCyc, so a group may be only a fragment of its pathway.

1. Fatty acid biosynthesis (n-C20:0)
   3 H+ + Malonyl-[acyl-carrier protein] + 2 NADPH + Octadecanoyl-ACP (n-C18:0ACP) -> Acyl carrier protein + CO2 + H2O + 2 NADP+ + Eicosanoyl-ACP (n-C20:0)  (cytosol)

2. B-ketoacyl synthetase (octadecanoate), EC 2.3.1.41
   Acetyl-CoA + 23 H+ + 8 Malonyl-CoA + 16 NADPH -> 8 CO2 + 9 CoA + 7 H2O + 16 NADP+ + Octadecanoate (n-C18:0)  (cytosol)
   Genes: WP_068471749.1 and WP_075603390.1

3. B-ketoacyl synthetase (n-C18:1)
   Acetyl-CoA + 22 H+ + 8 Malonyl-CoA + 15 NADPH -> 8 CO2 + 9 CoA + 7 H2O + 15 NADP+ + Octadecenoate (n-C18:1)  (cytosol)
   Genes: WP_068471749.1 and WP_075603390.1

4. B-ketoacyl synthetase (n-C16:1)
   Acetyl-CoA + 19 H+ + 7 Malonyl-CoA + 13 NADPH -> 7 CO2 + 8 CoA + 6 H2O + Hexadecenoate (n-C16:1) + 13 NADP+  (cytosol)
   Genes: WP_068471749.1 and WP_075603390.1

Subsystem: Fatty acid synthesis